Disease: Vitreoretinopathy with Phalangeal Epiphyseal Dysplasia
Species: Mus musculus
Database: Rat Genome Database disease ontology annotations
Identifier: DOID:9003716
Synonyms: VPED
Parent terms: is a osteochondrodysplasia; is a retinal disease; is a Hereditary Eye Diseases
Evidence codes: ISO sequence orthology

Genes annotated directly (1):
- Col2a1 (collagen, type II, alpha 1): ISO from OMIM; ISO from ClinVar PMID:12205109
